Nhsl3
Organism: Mus musculus (translated from human by orthology)
Identifier: A2A7S8
Protein name: NHS-like protein 3

Regulation collected from pathway and interaction resources:
1. Atm (Serine-protein kinase ATM) acts on Nhsl3 [SPIKE; PMID 17525332]
2. E2f4 (Transcription factor E2F4) regulates transcription of Nhsl3 [HTRIdb; PMID 17531812]
3. Binding partners, no direction known: Nck1 [HINT, IntAct; PMID 33961781, 21988832]